IMP biosynthesis via salvage pathway in Desulfuromonas soudanensis

Class: Purine metabolism. Proteins placed by automatic annotation (unreviewed entries).

Sub-pathway: IMP from hypoxanthine
Step 1 of 1: hypoxanthine phosphoribosyltransferase (EC 2.4.2.8). Genes: DSOUD_2445 (A0A0M5INY8)
  IMP + diphosphate = hypoxanthine + 5-phospho-alpha-D-ribose 1-diphosphate [RHEA:17973]
  GMP + diphosphate = guanine + 5-phospho-alpha-D-ribose 1-diphosphate [RHEA:25424]
